Organism: Vombatus ursinus. Proteins placed by automatic annotation (unreviewed entries).

Member: galactosylceramidase (EC 3.2.1.46); glucosylceramidase (EC 3.2.1.45). Genes: GBA1 (A0A4X2L7Y1)
  cholesteryl 3-beta-D-glucoside + H2O = cholesterol + D-glucose [RHEA:11956]
  a beta-D-glucosyl-(1<->1')-N-acylsphing-4-enine + cholesterol = cholesteryl 3-beta-D-glucoside + an N-acylsphing-4-enine [RHEA:58264]
  beta-D-glucosyl-N-(9Z-octadecenoyl)-sphing-4E-enine + cholesterol = N-(9Z-octadecenoyl)-sphing-4-enine + cholesteryl 3-beta-D-glucoside [RHEA:58324]
  a beta-D-galactosyl-(1<->1')-N-acylsphing-4-enine + H2O = D-galactose + an N-acylsphing-4-enine [RHEA:14297]
  a beta-D-glucosyl-(1<->1')-N-acylsphing-4-enine + H2O = an N-acylsphing-4-enine + D-glucose [RHEA:13269]
  a beta-D-galactosyl-(1<->1')-N-acylsphing-4-enine + cholesterol = cholesteryl 3-beta-D-galactoside + an N-acylsphing-4-enine [RHEA:70235]
  1-(beta-D-galactosyl)-N-dodecanoylsphing-4-enine + cholesterol = cholesteryl 3-beta-D-galactoside + N-dodecanoylsphing-4-enine [RHEA:70255]
  beta-D-glucosyl-(1<->1)-N-octadecanoylsphing-4-enine + cholesterol = cholesteryl 3-beta-D-glucoside + N-octadecanoylsphing-4-enine [RHEA:70311]
  beta-D-xylosyl-(1<->1')-N-(9Z-octadecenoyl)-sphing-4-enine + cholesterol = cholesteryl 3-beta-D-xyloside + N-(9Z-octadecenoyl)-sphing-4-enine [RHEA:70251]
  beta-D-glucosyl-N-dodecanoylsphing-4-enine + cholesterol = N-dodecanoylsphing-4-enine + cholesteryl 3-beta-D-glucoside [RHEA:70307]
  beta-D-glucosyl-N-octanoylsphing-4E-enine + cholesterol = N-octanoylsphing-4-enine + cholesteryl 3-beta-D-glucoside [RHEA:70303]
  beta-D-glucosyl-(1<->1')-N-(15Z-tetracosenoyl)-sphing-4-enine + cholesterol = N-(15Z-tetracosenoyl)-sphing-4-enine + cholesteryl 3-beta-D-glucoside [RHEA:70315]
  a beta-D-xylosyl-(1<->1')-N-acylsphing-4-enine + cholesterol = cholesteryl 3-beta-D-xyloside + an N-acylsphing-4-enine [RHEA:70239]
Member: ferredoxin--NAD(P)(+) reductase (naphthalene dioxygenase ferredoxin-specific) (EC 1.18.1.7); ferredoxin--NADP(+) reductase (EC 1.18.1.2); adrenodoxin-NADP(+) reductase (EC 1.18.1.6). Genes: FDXR (A0A4X2L0W0)
  2 reduced [2Fe-2S]-[ferredoxin] + NADP(+) + H(+) = 2 oxidized [2Fe-2S]-[ferredoxin] + NADPH [RHEA:20125]
  2 reduced [adrenodoxin] + NADP(+) + H(+) = 2 oxidized [adrenodoxin] + NADPH [RHEA:42312]
Member: cholesterol monooxygenase (side-chain-cleaving) (EC 1.14.15.6). Genes: CYP11A1 (A0A4X2KNQ3)
  2 reduced [adrenodoxin] + cholesterol + O2 + 2 H(+) = (22R)-hydroxycholesterol + 2 oxidized [adrenodoxin] + H2O [RHEA:34335]
  (20R,22R)-20,22-dihydroxycholesterol + 2 reduced [adrenodoxin] + O2 + 2 H(+) = 4-methylpentanal + pregnenolone + 2 oxidized [adrenodoxin] + 2 H2O [RHEA:34343]
  6 reduced [adrenodoxin] + cholesterol + 3 O2 + 6 H(+) = 4-methylpentanal + pregnenolone + 6 oxidized [adrenodoxin] + 4 H2O [RHEA:35739]
Member: cholesterol monooxygenase (side-chain-cleaving) (EC 1.14.15.6). Genes: CYP11A1 (A0A4X2KU11)
  (20R,22R)-20,22-dihydroxycholesterol + 2 reduced [adrenodoxin] + O2 + 2 H(+) = 4-methylpentanal + pregnenolone + 2 oxidized [adrenodoxin] + 2 H2O [RHEA:34343]
  6 reduced [adrenodoxin] + cholesterol + 3 O2 + 6 H(+) = 4-methylpentanal + pregnenolone + 6 oxidized [adrenodoxin] + 4 H2O [RHEA:35739]
  2 reduced [adrenodoxin] + cholesterol + O2 + 2 H(+) = (22R)-hydroxycholesterol + 2 oxidized [adrenodoxin] + H2O [RHEA:34335]
Member: adrenodoxin-NADP(+) reductase (EC 1.18.1.6). Genes: FDXR (A0A4X2KW36)
  2 reduced [adrenodoxin] + NADP(+) + H(+) = 2 oxidized [adrenodoxin] + NADPH [RHEA:42312]
Member: adrenodoxin-NADP(+) reductase (EC 1.18.1.6); ferredoxin--NAD(P)(+) reductase (naphthalene dioxygenase ferredoxin-specific) (EC 1.18.1.7); ferredoxin--NADP(+) reductase (EC 1.18.1.2). Genes: FDXR (A0A4X2L2J1)
  2 reduced [adrenodoxin] + NADP(+) + H(+) = 2 oxidized [adrenodoxin] + NADPH [RHEA:42312]
  2 reduced [2Fe-2S]-[ferredoxin] + NADP(+) + H(+) = 2 oxidized [2Fe-2S]-[ferredoxin] + NADPH [RHEA:20125]
Member: glucosylceramidase (EC 3.2.1.45); galactosylceramidase (EC 3.2.1.46). Genes: GBA1 (A0A4X2LEC9)
  beta-D-glucosyl-N-(9Z-octadecenoyl)-sphing-4E-enine + cholesterol = N-(9Z-octadecenoyl)-sphing-4-enine + cholesteryl 3-beta-D-glucoside [RHEA:58324]
  a beta-D-glucosyl-(1<->1')-N-acylsphing-4-enine + cholesterol = cholesteryl 3-beta-D-glucoside + an N-acylsphing-4-enine [RHEA:58264]
  cholesteryl 3-beta-D-glucoside + H2O = cholesterol + D-glucose [RHEA:11956]
  a beta-D-glucosyl-(1<->1')-N-acylsphing-4-enine + H2O = an N-acylsphing-4-enine + D-glucose [RHEA:13269]
  a beta-D-galactosyl-(1<->1')-N-acylsphing-4-enine + cholesterol = cholesteryl 3-beta-D-galactoside + an N-acylsphing-4-enine [RHEA:70235]
  1-(beta-D-galactosyl)-N-dodecanoylsphing-4-enine + cholesterol = cholesteryl 3-beta-D-galactoside + N-dodecanoylsphing-4-enine [RHEA:70255]
  a beta-D-galactosyl-(1<->1')-N-acylsphing-4-enine + H2O = D-galactose + an N-acylsphing-4-enine [RHEA:14297]
  beta-D-glucosyl-N-octanoylsphing-4E-enine + cholesterol = N-octanoylsphing-4-enine + cholesteryl 3-beta-D-glucoside [RHEA:70303]
  beta-D-glucosyl-(1<->1')-N-(15Z-tetracosenoyl)-sphing-4-enine + cholesterol = N-(15Z-tetracosenoyl)-sphing-4-enine + cholesteryl 3-beta-D-glucoside [RHEA:70315]
  a beta-D-xylosyl-(1<->1')-N-acylsphing-4-enine + cholesterol = cholesteryl 3-beta-D-xyloside + an N-acylsphing-4-enine [RHEA:70239]
  beta-D-glucosyl-N-dodecanoylsphing-4-enine + cholesterol = N-dodecanoylsphing-4-enine + cholesteryl 3-beta-D-glucoside [RHEA:70307]
  beta-D-glucosyl-(1<->1)-N-octadecanoylsphing-4-enine + cholesterol = cholesteryl 3-beta-D-glucoside + N-octadecanoylsphing-4-enine [RHEA:70311]
  beta-D-xylosyl-(1<->1')-N-(9Z-octadecenoyl)-sphing-4-enine + cholesterol = cholesteryl 3-beta-D-xyloside + N-(9Z-octadecenoyl)-sphing-4-enine [RHEA:70251]
Other members. Genes: STAR (A0A4X2KME9)

Pathway: cholesterol metabolism (steroid metabolism) in Vombatus ursinus.
